RBMY1D: predicted functional interactions
Reactome functional interaction network. Organism: Homo sapiens.

RBMY1D has a predicted functional interaction (classifier score) with RBMY1A1 (0.97), RBMY1B (0.98), RBMY1E (0.98).